A KEGG organism pathway
Organism: Methyloversatilis sp. RAC08 (Prokaryotes > Bacteria > Betaproteobacteria > Methyloversatilis)
Derived from the reference map by orthology, which does not show that the pathway is active here.

Reaction sequence 1:
(1) Glycine => L-Serine. 5,10-Methylenetetrahydrofolate + Glycine + H2O <=> Tetrahydrofolate + L-Serine (R00945, EC 2.1.2.1). Catalysed by glycine hydroxymethyltransferase: BSY238_257.
(2) L-Serine => Hydroxypyruvate. L-Serine + Glyoxylate <=> Hydroxypyruvate + Glycine (R00588, EC 2.6.1.45). Catalysed by alanine-glyoxylate transaminase / serine-glyoxylate transaminase / serine-pyruvate transaminase: BSY238_258.
(3) Hydroxypyruvate => D-Glycerate. D-Glycerate + NAD+ <=> Hydroxypyruvate + NADH + H+ (R01388, EC 1.1.1.29). Catalysed by glycerate dehydrogenase: hprA (BSY238_259).
(4) D-Glycerate => 2-Phospho-D-glycerate. D-Glycerate + ATP <=> 2-Phospho-D-glycerate + ADP (R08572, EC 2.7.1.165). Catalysed by glycerate 2-kinase: BSY238_2867.
(5) 2-Phospho-D-glycerate <=> Phosphoenolpyruvate. 2-Phospho-D-glycerate <=> Phosphoenolpyruvate + H2O (R00658, EC 4.2.1.11). Catalysed by enolase 1/2/3: eno (BSY238_268).
(6) Phosphoenolpyruvate => Oxaloacetate. Orthophosphate + Oxaloacetate <=> H2O + Phosphoenolpyruvate + CO2 (R00345, EC 4.1.1.31). Catalysed by phosphoenolpyruvate carboxylase: BSY238_254, BSY238_2762.
(7) Oxaloacetate => (S)-Malate. (S)-Malate + NAD+ <=> Oxaloacetate + NADH + H+ (R00342, EC 1.1.1.37). Catalysed by malate dehydrogenase: BSY238_311.
(8) (S)-Malate => L-Malyl-CoA. ATP + (S)-Malate + CoA <=> ADP + Orthophosphate + L-Malyl-CoA (R01256, EC 6.2.1.9). Catalysed by malate-CoA ligase subunit alpha: sucD (BSY238_255); malate-CoA ligase subunit beta: sucC (BSY238_256).
(9) L-Malyl-CoA => Glyoxylate. L-Malyl-CoA <=> Acetyl-CoA + Glyoxylate (R00473, EC 4.1.3.24). Catalysed by malyl-CoA/(S)-citramalyl-CoA lyase: BSY238_253.
(10) Glyoxylate => Glycine. Reaction R00588 (BSY238_258), as in step 2 of reaction sequence 1.

Reaction sequence 2 (genes listed for only part of it):
(1) Formaldehyde => Glycerone. Reaction R01440. No gene is listed for this step.
(2) Glycerone => Glycerone phosphate. Reaction R01011. No gene is listed for this step.
(3) Glycerone phosphate <=> D-Fructose 1,6-bisphosphate. D-Fructose 1,6-bisphosphate <=> Glycerone phosphate + D-Glyceraldehyde 3-phosphate (R01068, EC 4.1.2.13). Catalysed by fructose-bisphosphate aldolase, class II: fba (BSY238_1265).
(4) D-Fructose 1,6-bisphosphate => D-Fructose 6-phosphate. D-Fructose 1,6-bisphosphate + H2O <=> D-Fructose 6-phosphate + Orthophosphate (R00762, EC 3.1.3.11). Catalysed by fructose-1,6-bisphosphatase I / sedoheptulose-1,7-bisphosphatase: BSY238_1259, BSY238_1876; fructose-1,6-bisphosphatase I: BSY238_357.

Further reactions:
- (2R)-3-Sulfolactate => 3-Sulfopyruvate. (2R)-3-Sulfolactate + NAD+ <=> 3-Sulfopyruvate + NADH + H+ (R07136, EC 1.1.1.37). Catalysed by malate dehydrogenase: BSY238_311.
- D-Fructose 6-phosphate => D-Fructose 1,6-bisphosphate. ATP + D-Fructose 6-phosphate <=> ADP + D-Fructose 1,6-bisphosphate (R00756, EC 2.7.1.11). Catalysed by ATP-dependent phosphofructokinase / diphosphate-dependent phosphofructokinase: BSY238_3348.
- Methanol => Formaldehyde. Methanol + 2 Ferricytochrome cL <=> Formaldehyde + 2 Ferrocytochrome cL + 2 H+ (R01146, EC 1.1.2.10). Catalysed by lanthanide-dependent methanol dehydrogenase: BSY238_2804, BSY238_2805.
- L-Serine => 5,10-Methylenetetrahydromethanopterin. L-Serine + 5,6,7,8-Tetrahydromethanopterin <=> 5,10-Methylenetetrahydromethanopterin + Glycine + H2O (R09099, EC 2.1.2.1). Catalysed by glycine hydroxymethyltransferase: BSY238_257.
- Formate => CO2. Formate + NAD+ <=> H+ + CO2 + NADH (R00519, EC 1.17.1.9). Catalysed by formate dehydrogenase major subunit: BSY238_3484, BSY238_788; formate dehydrogenase iron-sulfur subunit: BSY238_787; formate dehydrogenase subunit gamma: BSY238_785; formate dehydrogenase beta subunit: BSY238_3483.
- Formaldehyde => Formate. Formaldehyde + NAD+ + H2O <=> Formate + NADH + H+ (R00604, EC 1.2.1.46). Catalysed by glutathione-independent formaldehyde dehydrogenase: BSY238_2751.
- Methylamine => N-Methyl-L-glutamate. Methylamine + L-Glutamate <=> Ammonia + N-Methyl-L-glutamate (R01586, EC 2.1.1.21). Catalysed by methylamine---glutamate N-methyltransferase subunit A: BSY238_1559; methylamine---glutamate N-methyltransferase subunit B: BSY238_1558; methylamine---glutamate N-methyltransferase subunit C: BSY238_1557.
- Trimethylamine => Trimethylamine N-oxide. Trimethylamine + NADPH + H+ + Oxygen <=> Trimethylamine N-oxide + NADP+ + H2O (R05623, EC 1.14.13.148). Catalysed by trimethylamine monooxygenase: BSY238_2316.
- Trimethylamine N-oxide => Dimethylamine. Trimethylamine N-oxide <=> Dimethylamine + Formaldehyde (R02512, EC 4.1.2.32). Catalysed by trimethylamine-oxide aldolase: BSY238_2317.

Other genes on the map:
- BSY238_2809: hypothetical protein [K16256]
- BSY238_2835: hypothetical protein [K16256]
- BSY238_2808: von Willebrand factor type
- BSY238_2834: von Willebrand factor type
- BSY238_2807: hypothetical protein [K16258]
- BSY238_2833: putative mxaK-like protein [K16258]
- BSY238_2806: von Willebrand factor type
- BSY238_2832: von Willebrand factor type

This pathway is Methane metabolism - Methyloversatilis sp. RAC08.
KEGG pathway metr00680
Class: Metabolism > Energy metabolism

Modules complete in this genome:
- Formaldehyde assimilation, serine pathway (M00346)
